Organism: Rhinolophus ferrumequinum. Proteins placed by automatic annotation (unreviewed entries).

Sub-pathway: FMN from riboflavin (ATP route)
Step 1 of 1: riboflavin kinase (EC 2.7.1.26). Genes: RFK (A0A671F3A5)
  riboflavin + ATP = FMN + ADP + H(+) [RHEA:14357]

Pathway: FMN biosynthesis (cofactor biosynthesis) in Rhinolophus ferrumequinum.
